Phosphatidylglycerol biosynthesis in Parageobacillus thermantarcticus

Class: Phospholipid metabolism. Proteins placed by automatic annotation (unreviewed entries).

Sub-pathway: phosphatidylglycerol from CDP-diacylglycerol
Step 1 of 2: CDP-diacylglycerol--glycerol-3-phosphate 1-phosphatidyltransferase (EC 2.7.8.5). Genes: SAMN05192569_100347 (A0A1I0SPX0)
  a CDP-1,2-diacyl-sn-glycerol + sn-glycerol 3-phosphate = a 1,2-diacyl-sn-glycero-3-phospho-(1'-sn-glycero-3'-phosphate) + CMP + H(+) [RHEA:12593]
